MapMan bin: Cellular respiration > oxidative phosphorylation > alternative NAD(P)H dehydrogenase activities > type-II NAD(P)H dehydrogenase activities
Species: Lotus japonicus
Database: MapMan bin assignment (PLAZA 5.0)
Identifier: 2.4.2.1
Parent bin: Cellular respiration > oxidative phosphorylation > alternative NAD(P)H dehydrogenase activities
Child terms with annotated genes: Cellular respiration > oxidative phosphorylation > alternative NAD(P)H dehydrogenase activities > type-II NAD(P)H dehydrogenase activities > NAD(P)H dehydrogenase (NDA) (3); Cellular respiration > oxidative phosphorylation > alternative NAD(P)H dehydrogenase activities > type-II NAD(P)H dehydrogenase activities > NAD(P)H dehydrogenase (NDB) (3); Cellular respiration > oxidative phosphorylation > alternative NAD(P)H dehydrogenase activities > type-II NAD(P)H dehydrogenase activities > NAD(P)H dehydrogenase (NDC) (1)

Cellular respiration > oxidative phosphorylation > alternative NAD(P)H dehydrogenase activities > type-II NAD(P)H dehydrogenase activities > NAD(P)H dehydrogenase (NDA) (3):
- Lj4g0025422
- Lj6g0002526
- LjContig00155g0012956

Cellular respiration > oxidative phosphorylation > alternative NAD(P)H dehydrogenase activities > type-II NAD(P)H dehydrogenase activities > NAD(P)H dehydrogenase (NDB) (3):
Lj4g0017989, Lj6g0015860, Lj3g0011092

Cellular respiration > oxidative phosphorylation > alternative NAD(P)H dehydrogenase activities > type-II NAD(P)H dehydrogenase activities > NAD(P)H dehydrogenase (NDC) (1):
- Lj4g0002141
